Organism: Saccharomyces cerevisiae

Inferred computationally, by protein orthology, from the curated human pathway; names of forms and residue numbers follow that pathway's proteins.

Steps in order:

(1) Phosphorylation of PDPK1 on serine-241
Equation: ATP + PDPK1 (PKH2) => p-S241-PDPK1 (PKH2) + ADP
Location: cytosol
Activated by: Ca2+
Where:
  p-S241-PDPK1 (PKH2): with O-phospho-L-serine at 241
References, PMID: 34499618, 16780920
Leads to: step 2

(2) PDPK1 (PDK1) phosphorylates PKN2 on threonine-816
Equation: ATP + PKN2 (PKC1) => p-T816-PKN2 (PKC1) + ADP
Location: cytosol
Catalysed by: p-S241-PDPK1 (PKH2), protein serine/threonine kinase activity (EC 2.7.11.-)
Where:
  p-T816-PKN2 (PKC1): with O-phospho-L-threonine at 816
References, PMID: 34499618, 19723632, 10764742
Leads to: step 6, step 4

(3) mTORC2 phosphorylates AKT1 on serine-473
Equation: AKT1:PIP3 [plasma membrane] + ATP [cytosol] => ADP [cytosol] + p-S473-AKT1:PIP3 [plasma membrane]
Catalysed by: mTORC2:PIP3 [plasma membrane], protein serine/threonine kinase activity (active unit: TOR2) (EC 2.7.11.-)
Where:
  AKT1:PIP3 = complex of Homologues of AKT1, PIP3
  Homologues of AKT1 = any of AKT1 (SCH9), AKT1 (YPK1)
  PIP3 = 1-phosphatidyl-1D-myo-inositol 3,4,5-trisphosphate(7-)
  p-S473-AKT1:PIP3 = complex of PIP3, Homologues of p-S473-AKT1
  Homologues of p-S473-AKT1 = any of p-S473-AKT1 (SCH9), p-S473-AKT1 (YPK1)
  p-S473-AKT1 (SCH9): with O-phospho-L-serine at 473
  p-S473-AKT1 (YPK1): with O-phospho-L-serine at 473
  mTORC2:PIP3 = complex of Homologues of PRR5, TSC11, MAPKAP1:PIP3, TOR2, LST8
  Homologues of PRR5 = any of BIT2, BIT61
  MAPKAP1:PIP3 = complex of PIP3, AVO1
References, PMID: 34499618, 15718470, 23913776
Leads to: step 4

(4) p-T816-PKN2 phosphorylates AKT1 on serine-308
Equation: ATP [cytosol] + p-S473-AKT1:PIP3 [plasma membrane] => ADP [cytosol] + p-T308,S473-AKT1:PIP3 [plasma membrane]
Catalysed by: p-T816-PKN2 (PKC1) [cytosol], protein tyrosine kinase activity (EC 2.7.10.2)
Where:
  p-T308,S473-AKT1:PIP3 = complex of Homologues of p-T308,S473-AKT1, PIP3
  Homologues of p-T308,S473-AKT1 = any of p-T308,S473-AKT1 (SCH9), p-T308,S473-AKT1 (YPK1)
  p-T308,S473-AKT1 (SCH9): with O-phospho-L-threonine at 308, O-phospho-L-serine at 473
  p-T308,S473-AKT1 (YPK1): with O-phospho-L-threonine at 308, O-phospho-L-serine at 473
References, PMID: 34499618, 15718470, 23913776
Leads to: step 5

(5) Phospho-AKT1 phosphorylates NOS3 (eNOS) on serine-1177
Equation: 2 ATP [cytosol] + palmitoylated, myristoylated eNOS dimer [plasma membrane] => 2 ADP [cytosol] + p-S1177-eNOS dimer [plasma membrane]
Catalysed by: p-T308,S473-AKT1:PIP3 [plasma membrane], protein serine kinase activity (active unit: Homologues of p-T308,S473-AKT1) (EC 2.7.11.1)
Where:
  palmitoylated, myristoylated eNOS dimer = complex of Zn2+, 2 FMN, 2 FAD(3-), 2 2xPalmC-MyrG-NOS3 (NCP1), 2 ferroheme
  2xPalmC-MyrG-NOS3 (NCP1): with S-palmitoyl-L-cysteine at 15, S-palmitoyl-L-cysteine at 26, N-myristoylglycine at 2
  ferroheme = ferroheme b(2-)
  p-S1177-eNOS dimer = complex of Zn2+, 2 FMN, 2 FAD(3-), 2 phospho-2xPalmC-MyrG-p-S1177-NOS3 (NCP1), 2 BH4, 2 ferroheme
  phospho-2xPalmC-MyrG-p-S1177-NOS3 (NCP1): with O-phospho-L-serine at 1177, S-palmitoyl-L-cysteine at 15, S-palmitoyl-L-cysteine at 26, N-myristoylglycine at 2
  BH4 = sapropterin
References, PMID: 34499618, 10376603, 10376602
Leads to: step 6

(6) p-T816-PKN2 phosphorylates NOS3 (eNOS) on serine-1179
Equation: 2 ATP [cytosol] + p-S1177-eNOS dimer [plasma membrane] => p-S1177,S1179-eNOS dimer [plasma membrane] + 2 ADP [cytosol]
Catalysed by: p-T816-PKN2 (PKC1) [cytosol], protein serine kinase activity (EC 2.7.11.1)
Where:
  p-S1177,S1179-eNOS dimer = complex of Zn2+, 2 FMN, 2 FAD(3-), 2 phospho-2xPalmC-MyrG-p-S1177,S1179-NOS3 (NCP1), 2 BH4, 2 ferroheme
  phospho-2xPalmC-MyrG-p-S1177,S1179-NOS3 (NCP1): with O-phospho-L-serine at 1177, S-palmitoyl-L-cysteine at 15, S-palmitoyl-L-cysteine at 26, N-myristoylglycine at 2, O-phospho-L-serine at 1179
References, PMID: 34499618

(7) cAMP binds PKA tetramer
Equation: PKA tetramer + 4 cAMP => PKA tetramer:4xcAMP
Location: cytosol
Where:
  PKA tetramer = complex of 2 PKA regulatory subunit, 2 PRKACA,PRKACB,PRKACG
  PKA regulatory subunit = any of PRKAR2A (BCY1), PRKAR2B (BCY1)
  PRKACA,PRKACB,PRKACG = any of PRKACA (TPK2), Homologues of PRKACB
  Homologues of PRKACB = any of PRKACB (TPK3), PRKACB (TPK1), PRKACA (TPK2)
  cAMP = 3',5'-cyclic AMP(1-)
  PKA tetramer:4xcAMP = complex of PKA tetramer, 4 cAMP
References, PMID: 16407073
Leads to: step 8

(8) cAMP induces dissociation of inactive PKA tetramers
Equation: PKA tetramer:4xcAMP => 2 PRKACA,PRKACB,PRKACG + cAMP:PKA regulatory subunit
Location: cytosol
Catalysed by: PKA tetramer:4xcAMP, cAMP binding (active unit: PKA regulatory subunit)
Where:
  cAMP:PKA regulatory subunit = complex of 2 PKA regulatory subunit, 4 cAMP
References, PMID: 16407073
Leads to: step 9

(9) PKA phosphorylates NOS3 (eNOS) on serine-633
Equation: 2 ATP [cytosol] + palmitoylated, myristoylated eNOS dimer [plasma membrane] => 2 ADP [cytosol] + p-S633-eNOS dimer [plasma membrane]
Catalysed by: PRKACA,PRKACB,PRKACG [cytosol], cAMP-dependent protein kinase activity (active unit: PRKACA,PRKACB,PRKACG) (EC 2.7.11.11)
Where:
  p-S633-eNOS dimer = complex of Zn2+, 2 FMN, 2 FAD(3-), 2 phospho-2xPalmC-MyrG-p-S633-NOS3 (NCP1), 2 BH4, 2 ferroheme
  phospho-2xPalmC-MyrG-p-S633-NOS3 (NCP1): with S-palmitoyl-L-cysteine at 15, S-palmitoyl-L-cysteine at 26, N-myristoylglycine at 2, O-phospho-L-serine at 633
References, PMID: 12384459, 31205027

Participating genes (15): AVO1, BCY1, BIT2, BIT61, LST8, NCP1, PKC1, PKH2, SCH9, TOR2, TPK1, TPK2, TPK3, TSC11, YPK1

Name of the pathway: High laminar flow shear stress activates signaling by PIEZO1 and PECAM1:CDH5:KDR in endothelial cells
Reactome R-SCE-9856530; GO: vascular endothelial cell response to laminar fluid shear stress (GO:0097700)

Parent pathway: Response of endothelial cells to shear stress

References, PMID: 27797339, 33543538, 37595342, 7278195, 33422128, 25119035, 7278196, 18508506, 17596297, 35682562, 21895549, 24958852, 37225873